One subsystem of EMBL GEMs Paracoccus saliphilus DSM 18447, a genome-scale metabolic model of Paracoccus saliphilus DSM 18447: 6 reactions and 4 genes.
The model file names no subsystems; reactions are grouped by the subsystem or pathway that their identifiers have in BiGG, VMH, KEGG or MetaCyc, so a group may be only a fragment of its pathway.

1. Acyl Carrier Protein Synthase, EC 3.6.1.-
   Coenzyme A + H2O -> 2 H+ + Pantetheine 4'-phosphate + Adenosine 3',5'-bisphosphate  (cytosol)
   Genes: WP_076526199.1

2. Oxygen Independent coproporphyrinogen-III oxidase
   2 S-Adenosyl-L-methionine + Coproporphyrinogen III + 2 Nicotinamide adenine dinucleotide phosphate - reduced + 2 Ferredoxin (oxidized form 4:2) -> 2 CO2 + 2 5'-Deoxyadenosine + 2 H+ + 2 L-Methionine + 2 Nicotinamide adenine dinucleotide phosphate + Protoporphyrinogen IX + 2 Ferredoxin (reduced form 4:2)  (cytosol)
   Genes: WP_076522200.1

3. Hydroxymethylpyrimidine kinase (CTP)
   4-Amino-5-hydroxymethyl-2-methylpyrimidine + CTP -> 4-Amino-2-methyl-5-phosphomethylpyrimidine + CDP + H+  (cytosol)
   Genes: WP_076524427.1

4. Hydroxymethylpyrimidine kinase (UTP)
   4-Amino-5-hydroxymethyl-2-methylpyrimidine + UTP -> 4-Amino-2-methyl-5-phosphomethylpyrimidine + H+ + UDP  (cytosol)
   Genes: WP_076524427.1

5. Hydroxymethylpyrimidine kinase (GTP)
   4-Amino-5-hydroxymethyl-2-methylpyrimidine + GTP -> 4-Amino-2-methyl-5-phosphomethylpyrimidine + GDP + H+  (cytosol)
   Genes: WP_076524427.1

6. Phosphopantothenate-cysteine ligase, EC 6.3.2.5
   D-4'-Phosphopantothenate + CTP + L-Cysteine -> N-((R)-4-Phosphopantothenoyl)-L-cysteine + CDP + H+ + Phosphate  (cytosol)
   Genes: WP_076528210.1

Subsystem: Vitamins and Cofactor Biosynthesis